inosine-5'-phosphate biosynthesis I in Chlorella ohadii
Subsystem of Chlorella Ohadii GEM (fayazsoleymani/c_ohadii_GEM), a genome-scale metabolic model of Chlorella ohadii. It holds 4 reactions and 3 genes.

1. phosphoribosylaminoimidazolecarboxamide formyltransferase;aminoimidazole carboxamide ribonucleotide formyltransferase;AICAR transformylase, EC 2.1.2.3
   5-amino-1-(5-phospho-D-ribosyl)imidazole-4-carboxamide + FORMYL-THF-GLU-N → 5-formamido-1-(5-phospho-D-ribosyl)-imidazole-4-carboxamide + THF-GLU-N  (mitochondrion)
   Genes: KAI7839570.1
   KEGG R04560

2. inosine monophosphate cyclohydrolase;IMP cyclohydrolase, EC 3.5.4.10
   5-formamido-1-(5-phospho-D-ribosyl)-imidazole-4-carboxamide → H2O + IMP  (mitochondrion)
   Genes: KAI7839570.1
   KEGG R01127

3. 5'-phosphoribosyl-4-(N-succinocarboxamide)-5-aminoimidazole lyase;SAICAR lyase;adenylosuccinate lyase, EC 4.3.2.2
   5'-phosphoribosyl-4-(N-succinocarboxamide)-5-aminoimidazole → 5-amino-1-(5-phospho-D-ribosyl)imidazole-4-carboxamide + fumarate  (chloroplast)
   Genes: KAI7842282.1
   KEGG R04559

4. phosphoribosylaminoimidazole-succinocarboxamide synthase;phosphoribosylamidoimidazole-succinocarboxamide synthetase, EC 6.3.2.6
   L-aspartate + 5-amino-1-(5-phospho-D-ribosyl)imidazole-4-carboxylate + ATP → phosphate + H+ + ADP + 5'-phosphoribosyl-4-(N-succinocarboxamide)-5-aminoimidazole  (cytoplasm)
   Genes: KAI7837262.1
   KEGG R04591

Genes: KAI7839570.1, KAI7842282.1, KAI7837262.1